EMBL GEMs Erwinia toletana DAPP PG 735: Murein Recycling
Organism: Erwinia toletana DAPP PG 735
34 reactions and 35 genes.
The model file names no subsystems; reactions are grouped by the subsystem or pathway that their identifiers have in BiGG, VMH, KEGG or MetaCyc, so a group may be only a fragment of its pathway.

- H2O + Two disacharide linked murein units, tripeptide crosslinked tetrapeptide (A2pm->D-ala) (middle of chain) → Two linked disacharide tetrapeptide and tripeptide murein units (uncrosslinked, middle of chain) in the periplasm. Murein D,D-endopeptidase (murein3px4p) (periplasm), encoded by WP_017803378.1 or WP_026111433.1 or WP_026111741.1.
- Two linked disacharide tetrapeptide and tripeptide murein units (uncrosslinked, middle of chain) → N-Acetyl-D-glucosamine(anhydrous)N-Acetylmuramyl-tripeptide + N-Acetyl-D-glucosamine(anhydrous)N-Acetylmuramyl-tetrapeptide in the periplasm. Murein lytic transglycosylase (murein4p3p) (periplasm), encoded by WP_017799403.1 or WP_017800564.1 or WP_017801970.1 or WP_017803154.1 or WP_017803479.1 or WP_017803587.1 or WP_026111634.1.
- N-Acetyl-D-glucosamine(anhydrous)N-Acetylmuramyl-tripeptide + H2O → L-alanine-D-glutamate-meso-2,6-diaminoheptanedioate + N-Acetyl-D-glucosamine(anhydrous)N-Acetylmuramic acid in the periplasm. N-Acetyl-D-glucosamine(anhydrous)N-Acetylmuramyl-tripeptide amidase (periplasm), encoded by WP_017799565.1 or WP_017801103.1 or WP_017803266.1 or WP_017803586.1.
- ATP [cytosol] + H2O [cytosol] + L-alanine-D-glutamate-meso-2,6-diaminoheptanedioate [periplasm] → L-alanine-D-glutamate-meso-2,6-diaminoheptanedioate [cytosol] + ADP [cytosol] + H+ [cytosol] + Phosphate [cytosol]. Tripeptide (LalaDgluMdap) transport via ABC system (periplasm), encoded by WP_017799862.1 and WP_017799863.1 and WP_017799864.1 and WP_017799865.1 and WP_017799972.1.
- L-alanine-D-glutamate-meso-2,6-diaminoheptanedioate + H2O → Meso-2,6-Diaminoheptanedioate + L-alanine-D-glutamate in the cytosol. L-alanyl-gamma-D-glutamyl-meso-diaminopimelate hydrolase, encoded by WP_017799971.1.
- L-alanine-D-glutamate ⇌ L-alanine-L-glutamate in the cytosol. L-alanyl-gamma-glutamate epimerase (EC 5.1.1.20), encoded by WP_017799970.1.
- L-alanine-L-glutamate + H2O → L-Alanine + L-Glutamate in the cytosol. L-alanyl-gamma-L-glutamate peptidase (EC 3.4.13.18), encoded by WP_017800740.1.
- L-alanine-D-glutamate-meso-2,6-diaminoheptanedioate + ATP + UDP-N-acetylmuramate → ADP + H+ + Phosphate + UDP-N-acetylmuramoyl-L-alanyl-D-gamma-glutamyl-meso-2,6-diaminopimelate in the cytosol. UDP-N-acetylmuramate:L-alanyl-gamma-D-glutamyl-meso-diaminopimelate ligase, encoded by WP_017801063.1.
- N-Acetyl-D-glucosamine(anhydrous)N-Acetylmuramic acid [periplasm] + H+ [periplasm] → N-Acetyl-D-glucosamine(anhydrous)N-Acetylmuramic acid [cytosol] + H+ [cytosol]. GlcNAc-anhMurNAc transport in via proton symport (periplasm), encoded by WP_017800934.1.
- N-Acetyl-D-glucosamine(anhydrous)N-Acetylmuramic acid + H2O → N-Acetyl-D-glucosamine + 1,6-anhydrous-N-Acetylmuramate in the cytosol. N-Acetyl-D-glucosamine(anhydrous)N-Acetylmuramyl beta -1,4-N-acetylglucosaminidase, encoded by WP_026111808.1.
- N-Acetyl-D-glucosamine + ATP → N-Acetyl-D-glucosamine 6-phosphate + ADP + H+ in the cytosol. N-acetylglucosamine kinase (EC 2.7.1.59), encoded by WP_017801902.1.
- 1,6-anhydrous-N-Acetylmuramate + ATP + H2O → N-acetylmuramate 6-phosphate + ADP + H+ in the cytosol. 1,6-anhydrous-N-Acetylmuramate kinase, encoded by WP_017802195.1.
- N-Acetyl-D-glucosamine(anhydrous)N-Acetylmuramyl-tripeptide [periplasm] + H+ [periplasm] → N-Acetyl-D-glucosamine(anhydrous)N-Acetylmuramyl-tripeptide [cytosol] + H+ [cytosol]. GlcNAc-anhMurNAc tripeptide transport in via proton symport (periplasm), encoded by WP_017800934.1.
- N-Acetyl-D-glucosamine(anhydrous)N-Acetylmuramyl-tripeptide + H2O → L-alanine-D-glutamate-meso-2,6-diaminoheptanedioate + N-Acetyl-D-glucosamine(anhydrous)N-Acetylmuramic acid in the cytosol. N-Acetyl-D-glucosamine(anhydrous)N-Acetylmuramyl-tripeptide amidase, encoded by WP_017799565.1 or WP_017800444.1.
- N-Acetyl-D-glucosamine(anhydrous)N-Acetylmuramyl-tripeptide + H2O → N-Acetyl-D-glucosamine + 1,6-anhydrous-N-Acetylmuramyl-tripeptide in the cytosol. N-Acetyl-D-glucosamine(anhydrous)N-Acetylmuramyl-tripeptide beta -1,4-N-acetylglucosaminidase, encoded by WP_026111808.1.
- 1,6-anhydrous-N-Acetylmuramyl-tripeptide + H2O → L-alanine-D-glutamate-meso-2,6-diaminoheptanedioate + 1,6-anhydrous-N-Acetylmuramate in the cytosol. Anhydrous-N-Acetylmuramyl-tripeptide amidase, encoded by WP_017799565.1 or WP_017800444.1.
- N-Acetyl-D-glucosamine(anhydrous)N-Acetylmuramyl-tetrapeptide + H2O → L-alanine-D-glutamate-meso-2,6-diaminoheptanedioate-D-alanine + N-Acetyl-D-glucosamine(anhydrous)N-Acetylmuramic acid in the periplasm. N-Acetyl-D-glucosamine(anhydrous)N-Acetylmuramyl-tetrapeptide amidase (periplasm), encoded by WP_017799565.1 or WP_017801103.1 or WP_017803266.1 or WP_017803586.1.
- ATP [cytosol] + H2O [cytosol] + L-alanine-D-glutamate-meso-2,6-diaminoheptanedioate-D-alanine [periplasm] → L-alanine-D-glutamate-meso-2,6-diaminoheptanedioate-D-alanine [cytosol] + ADP [cytosol] + H+ [cytosol] + Phosphate [cytosol]. Tetrapeptide (LalaDgluMdapDala) transport via ABC system (periplasm), encoded by WP_017799861.1 and WP_017799862.1 and WP_017799863.1 and WP_017799864.1 and WP_017799865.1.
- L-alanine-D-glutamate-meso-2,6-diaminoheptanedioate-D-alanine + H2O → L-alanine-D-glutamate-meso-2,6-diaminoheptanedioate + D-Alanine in the cytosol. Tetrapeptide L,D-carboxypeptidase, encoded by WP_026111817.1.
- L-alanine-D-glutamate-meso-2,6-diaminoheptanedioate-D-alanine + ATP + UDP-N-acetylmuramate → ADP + H+ + Phosphate + UDP-N-acetylmuramoyl-L-alanyl-D-gamma-glutamyl-meso-2,6-diaminopimelate-D-alanine in the cytosol. UDP-N-acetylmuramate:L-alanyl-gamma-D-glutamyl-meso-diaminopimelate-D-alanine ligase, encoded by WP_017801063.1.
- H2O + UDP-N-acetylmuramoyl-L-alanyl-D-gamma-glutamyl-meso-2,6-diaminopimelate-D-alanine → D-Alanine + UDP-N-acetylmuramoyl-L-alanyl-D-gamma-glutamyl-meso-2,6-diaminopimelate in the cytosol. UDP-N-acetylmuramoyl-L-alanyl-D-gamma-glutamyl-meso-2,6-diaminopimelate-D-alanine L,D-carboxypeptidase, encoded by WP_026111817.1.
- N-Acetyl-D-glucosamine(anhydrous)N-Acetylmuramyl-tetrapeptide [periplasm] + H+ [periplasm] → N-Acetyl-D-glucosamine(anhydrous)N-Acetylmuramyl-tetrapeptide [cytosol] + H+ [cytosol]. GlcNAc-anhMurNAc tetrapeptide transport in via proton symport (periplasm), encoded by WP_017800934.1.
- N-Acetyl-D-glucosamine(anhydrous)N-Acetylmuramyl-tetrapeptide + H2O → L-alanine-D-glutamate-meso-2,6-diaminoheptanedioate-D-alanine + N-Acetyl-D-glucosamine(anhydrous)N-Acetylmuramic acid in the cytosol. N-Acetyl-D-glucosamine(anhydrous)N-Acetylmuramyl-tetrapeptide amidase, encoded by WP_017799565.1 or WP_017800444.1.
- N-Acetyl-D-glucosamine(anhydrous)N-Acetylmuramyl-tetrapeptide + H2O → D-Alanine + N-Acetyl-D-glucosamine(anhydrous)N-Acetylmuramyl-tripeptide in the cytosol. N-Acetyl-D-glucosamine(anhydrous)N-Acetylmuramyl-tetrapeptide L,D-carboxypeptidase, encoded by WP_026111817.1.
- N-Acetyl-D-glucosamine(anhydrous)N-Acetylmuramyl-tetrapeptide + H2O → N-Acetyl-D-glucosamine + 1,6-anhydrous-N-Acetylmuramyl-tetrapeptide in the cytosol. N-Acetyl-D-glucosamine(anhydrous)N-Acetylmuramyl-tetrapeptide beta -1,4-N-acetylglucosaminidase, encoded by WP_026111808.1.
- 1,6-anhydrous-N-Acetylmuramyl-tetrapeptide + H2O → L-alanine-D-glutamate-meso-2,6-diaminoheptanedioate-D-alanine + 1,6-anhydrous-N-Acetylmuramate in the cytosol. Anhydrous-N-Acetylmuramyl-tetrapeptide amidase, encoded by WP_017799565.1 or WP_017800444.1.
- 1,6-anhydrous-N-Acetylmuramyl-tetrapeptide + H2O → D-Alanine + 1,6-anhydrous-N-Acetylmuramyl-tripeptide in the cytosol. Anhydrous-N-Acetylmuramyl-tetrapeptide L,D-carboxypeptidase, encoded by WP_026111817.1.
- H2O + Two disacharide linked murein units, pentapeptide crosslinked tetrapeptide (A2pm->D-ala) (middle of chain) → Two linked disacharide pentapeptide and tetrapeptide murein units (uncrosslinked, middle of chain) in the periplasm. Murein D,D-endopeptidase (murein5px4p) (periplasm), encoded by WP_017803378.1 or WP_026111433.1 or WP_026111741.1.
- H2O + Three disacharide linked murein units (tetrapeptide crosslinked tetrapeptide (A2pm->D-ala) & tetrapeptide corsslinked tetrapeptide (A2pm->D-ala)) (middle of chain) → Three disacharide linked murein units (tetrapeptide crosslinked tetrapeptide (A2pm->D-ala), one uncrosslinked tetrapaptide) (middle of chain) in the periplasm. Murein D,D-endopeptidase (murein4px4px4p) (periplasm), encoded by WP_017803378.1 or WP_026111433.1 or WP_026111741.1.
- Three disacharide linked murein units (tetrapeptide crosslinked tetrapeptide (A2pm->D-ala), one uncrosslinked tetrapaptide) (middle of chain) → N-Acetyl-D-glucosamine(anhydrous)N-Acetylmuramyl-tetrapeptide + Two disacharide linked murein units, tetrapeptide corsslinked tetrapeptide (A2pm->D-ala) (middle of chain) in the periplasm. Murein lytic transglycosylase (murein4px4p4p) (periplasm), encoded by WP_017799403.1 or WP_017800564.1 or WP_017801970.1 or WP_017803154.1 or WP_017803479.1 or WP_017803587.1 or WP_026111634.1.
- H2O + Two disacharide linked murein units, tetrapeptide corsslinked tetrapeptide (A2pm->D-ala) (middle of chain) → Two linked disacharide tetrapeptide murein units (uncrosslinked, middle of chain) in the periplasm. Murein D,D-endopeptidase (murein4px4p) (periplasm), encoded by WP_017803378.1 or WP_026111433.1 or WP_026111741.1.
- Two linked disacharide tetrapeptide murein units (uncrosslinked, middle of chain) → 2 N-Acetyl-D-glucosamine(anhydrous)N-Acetylmuramyl-tetrapeptide in the periplasm. Murein lytic transglycosylase (murein4p4p) (periplasm), encoded by WP_017799403.1 or WP_017800564.1 or WP_017801970.1 or WP_017803154.1 or WP_017803479.1 or WP_017803587.1 or WP_026111634.1.
- H2O + Two disacharide linked murein units, pentapeptide corsslinked tripeptide (A2pm->A2pm) (middle of chain) → Two linked disacharide pentapeptide and tripeptide murein units (uncrosslinked, middle of chain) in the periplasm. Murein L,D-endopeptidase (murein5px3p) (periplasm), encoded by WP_017799844.1 or WP_017803230.1 or WP_017803580.1 or WP_026111757.1 or WP_026111946.1.
- Two linked disacharide tripeptide murein units (uncrosslinked, middle of chain) → 2 N-Acetyl-D-glucosamine(anhydrous)N-Acetylmuramyl-tripeptide in the periplasm. Murein lytic transglycosylase (murein3p3p) (periplasm), encoded by WP_017799403.1 or WP_017800564.1 or WP_017801970.1 or WP_017803154.1 or WP_017803479.1 or WP_017803587.1 or WP_026111634.1.